CTP biosynthesis via de novo pathway in Reinekea thalattae

Class: Pyrimidine metabolism. Proteins placed by automatic annotation (unreviewed entries).

Sub-pathway: CTP from UDP
Step 2 of 2: CTP synthase (glutamine hydrolyzing) (EC 6.3.4.2). Genes: pyrG (FME95_05885, A0A5C8ZAZ7)
  UTP + L-glutamine + ATP + H2O = CTP + L-glutamate + ADP + phosphate + 2 H(+) [RHEA:26426]
  L-glutamine + H2O = L-glutamate + NH4(+) [RHEA:15889]
  UTP + NH4(+) + ATP = CTP + ADP + phosphate + 2 H(+) [RHEA:16597]
